MapMan bin: RNA processing > organelle machinery > pre-mRNA splicing > mitochondrial RNA splicing > group-II intron splicing > trans-splicing factor (OTP43)
Species: Cardamine hirsuta
Database: MapMan bin assignment (PLAZA 5.0)
Identifier: 16.11.4.2.1.6
Parent bin: RNA processing > organelle machinery > pre-mRNA splicing > mitochondrial RNA splicing > group-II intron splicing

Genes assigned to this bin (1):
- CARHR068220
